# Coenzyme metabolism > phylloquinone biosynthesis > multifunctional phylloquinone biosynthesis protein (PHYLLO)

Organism: Zostera marina
Source: MapMan bin assignment (PLAZA 5.0)

Genes assigned to this bin (1):
- Zosma03g18360

Identifier: 7.14.3
Parent bin: Coenzyme metabolism > phylloquinone biosynthesis
